Target: Mocs2
Organism: Rattus norvegicus (translated from human by orthology)
Evidence: text mining, prediction, high-throughput screens or automatic expansion of pathway diagrams; not curated as such by hand
Identifier: Q6AY59
Protein name: Molybdopterin synthase catalytic subunit

Text-mined or predicted regulation:
- Transcription factors without a cited paper, each regulates transcription of Mocs2: A0A8I5ZMQ8, E2f4, Ets1, Fos, Foxa1, Gata3, Hnf4a, Spi1, Tfap2c, Tp53 [PAZAR, DoRothEA confidence D]; Egr1 [HOCOMOCO, PAZAR, DoRothEA confidence C]